Pathway: Virion - Human immunodeficiency virus - Athene noctua (little owl)
KEGG pathway anoc03260
Organism: Athene noctua (little owl) (Eukaryotes > Animals > Birds > Strigiformes)
Derived from the reference map by orthology, which does not show that the pathway is active here.
Only part of this genome's gene assignments is listed here.
Class: Genetic Information Processing > Information processing in viruses

[Genes]
- 141957131: C-C chemokine receptor type 5 [K04180]
- CXCR4 (141962488): C-X-C chemokine receptor type 4 [K04189]
- 141972256: C-type lectin domain family 4 member L/M [K06563]
